GDP-alpha-D-mannose biosynthesis in Cryptococcus amylolentus CBS 6039

Class: Nucleotide-sugar biosynthesis. Proteins placed by automatic annotation (unreviewed entries).

Sub-pathway: alpha-D-mannose 1-phosphate from D-fructose 6-phosphate
Step 1 of 2: mannose-6-phosphate isomerase (EC 5.3.1.8). Genes: L202_07820 (A0A1E3HAA0), L202_03509 (A0A1E3HT88)
  D-mannose 6-phosphate = D-fructose 6-phosphate [RHEA:12356]
Step 2 of 2: phosphomannomutase (EC 5.4.2.8). Genes: L202_05709 (A0A1E3HN87)
  alpha-D-mannose 1-phosphate = D-mannose 6-phosphate [RHEA:11140]

Sub-pathway: GDP-alpha-D-mannose from alpha-D-mannose 1-phosphate (GTP route)
Step 1 of 1: mannose-1-phosphate guanylyltransferase (EC 2.7.7.13). Genes: L202_01261 (A0A1E3I3T2)
  alpha-D-mannose 1-phosphate + GTP + H(+) = GDP-alpha-D-mannose + diphosphate [RHEA:15229]
